A KEGG organism pathway
Organism: Candidatus Rhabdochlamydia oedothoracis (Prokaryotes > Bacteria > Chlamydiota > Rhabdochlamydia)
Genes are placed on KEGG's reference pathway by orthology. The organism may not use every step.

[Reactions]
L-Valine <=> 3-Methyl-2-oxobutanoic acid. L-Valine + 2-Oxoglutarate <=> 3-Methyl-2-oxobutanoic acid + L-Glutamate (R01214, EC 2.6.1.42). Catalysed by branched-chain amino acid aminotransferase: RHABOEDO_001686.
Dephospho-CoA => CoA. ATP + Dephospho-CoA <=> ADP + CoA (R00130, EC 2.7.1.24). Catalysed by dephospho-CoA kinase: RHABOEDO_001796.
Pantetheine 4'-phosphate <=> Dephospho-CoA. Dephospho-CoA + H2O <=> Pantetheine 4'-phosphate + AMP (R03036, EC 3.6.1.9). Catalysed by nucleoside triphosphate diphosphatase: RHABOEDO_001244.
CoA + Apo-[acyl-carrier protein] => Acyl-carrier protein + Adenosine 3',5'-bisphosphate. CoA + Apo-[acyl-carrier protein] <=> Adenosine 3',5'-bisphosphate + Acyl-carrier protein (R01625, EC 2.7.8.7). Catalysed by holo-[acyl-carrier protein] synthase: RHABOEDO_000776.

Name of this pathway: Pantothenate and CoA biosynthesis - Candidatus Rhabdochlamydia oedothoracis
KEGG pathway rhaw00770
Class: Metabolism > Metabolism of cofactors and vitamins
